Organism: Lutibacter agarilyticus. Proteins placed by automatic annotation (unreviewed entries).

Sub-pathway: AMP from IMP
Step 1 of 2: adenylosuccinate synthase (EC 6.3.4.4). Genes: purA (SAMN06265371_101348, A0A238VHC1)
  IMP + L-aspartate + GTP = N(6)-(1,2-dicarboxyethyl)-AMP + GDP + phosphate + 2 H(+) [RHEA:15753]
Step 2 of 2: adenylosuccinate lyase (EC 4.3.2.2). Genes: SAMN06265371_11154 (A0A238YX81)
  (2S)-2-[5-amino-1-(5-phospho-beta-D-ribosyl)imidazole-4-carboxamido]succinate = 5-amino-1-(5-phospho-beta-D-ribosyl)imidazole-4-carboxamide + fumarate [RHEA:23920]
  N(6)-(1,2-dicarboxyethyl)-AMP = fumarate + AMP [RHEA:16853]

Pathway: AMP biosynthesis via de novo pathway (purine metabolism) in Lutibacter agarilyticus.
